Organism: Cytobacillus horneckiae. Proteins placed by automatic annotation (unreviewed entries).

Member: 3-hydroxyacyl-CoA dehydrogenase (EC 1.1.1.35). Genes: CWS20_00720 (A0A2N0ZNA0)
  a (3S)-3-hydroxyacyl-CoA + NAD(+) = a 3-oxoacyl-CoA + NADH + H(+) [RHEA:22432]

Pathway: fatty acid beta-oxidation (lipid metabolism) in Cytobacillus horneckiae.
